Selenocompound metabolism in Xenopus laevis
Subsystem of Path2Models BMID000000140919, a genome-scale metabolic model of Xenopus laevis. It holds 12 reactions and 16 genes.
The model assigns no subsystems; reactions are grouped by the KEGG pathway of their KEGG reaction, so a group may be only a fragment of its pathway. Arrows are two-way because the pipeline did not curate directions.

1. Hydrogen selenide:NADP+ oxidoreductase (MNXR15372_i), EC 1.8.1.2, 1.8.1.9
   2 H(+) + 3 H2O + 3 NADP(+) + hydrogen selenide <-> 5 H(+) + selenous acid + 3 NADPH  (intracellular)
   Genes: txnrd2.S or txnrd3.L

2. ATP:selenide, water phosphotransferase (MNXR4805_i), EC 2.7.9.3
   H2O + ATP + hydrogen selenide <-> H(+) + selenophosphate + AMP + phosphate  (intracellular)
   Genes: sephs3.L or sephs1.L

3. selenophosphate:O-phospho-L-seryl-tRNA(Sec) selenium transferase (MNXR60697_i), EC 2.9.1.2
   selenophosphate + H2O + O-Phosphoseryl-tRNA(Sec) <-> 2 phosphate + L-selenocysteinyl-tRNA(Sec)  (intracellular)
   Genes: sepsecs.L

4. L-methionine:methylselenopyruvate aminotransferase (MNXR61129_i), EC 2.6.1.-
   Se-methyl-L-selenocysteine zwitterion + 4-methylthio-2-oxobutanoate <-> Methylselenopyruvate + L-methionine zwitterion  (intracellular)
   Genes: kyat3.L or kyat1.L

5. L-seryl-tRNA(Sec) kinase (MNXR36495_i), EC 2.7.1.164
   ATP + L-seryl-tRNA(Sec) <-> O-Phosphoseryl-tRNA(Sec) + ADP  (intracellular)
   Genes: pstk.L

6. L-selenocysteine selenide-lyase (L-alanine-forming) (MNXR57189_i), EC 4.4.1.16
   H(+) + L-alanine zwitterion + an oxidized electron acceptor + hydrogen selenide <-> AH2 + L-selenocysteine zwitterion  (intracellular)
   Genes: scly.L

7. ATP:selenate adenylyltransferase (MNXR55908_i), EC 2.7.7.4
   2 H(+) + selenic acid + ATP <-> 2 H(+) + diphosphate(3-) + adenosine 5'-phosphoselenate  (intracellular)
   Genes: papss2.S or papss1.L

8. Selenomethionine:tRNAMet ligase (AMP-forming) (MNXR59708_i), EC 6.1.1.10
   diphosphate(3-) + AMP + Sem-tRNA(Met) <-> L-selenomethionine + ATP + tRNA(Met)  (intracellular)
   Genes: mars2.L or mars1.S or mars1.L

9. Selenomethionine methanethiol-lyase (deaminating) (MNXR59707_i), EC 4.4.1.1, 4.4.1.11
   NH4(+) + 2-oxobutanoate + methylselenol <-> L-selenomethionine + H2O  (intracellular)
   Genes: cth.L

10. Se-methyl-L-selenocysteine methaneselenol-lyase (deaminating; pyruvate-forming) (MNXR61123_i), EC 4.4.1.16
   H2O + Se-methyl-L-selenocysteine zwitterion <-> NH4(+) + pyruvate + methylselenol  (intracellular)
   Genes: scly.L

11. methaneselenol:NADP+ oxidoreductase (MNXR61128_i), EC 1.8.1.9
   2 H2O + 2 NADP(+) + methylselenol <-> 2 H(+) + Methylselenic acid + 2 NADPH  (intracellular)
   Genes: txnrd2.S or txnrd3.L

12. S-adenosyl-L-methionine:dimethyl-selenide Se-methyltransferase (MNXR18832_i), EC 2.1.1.96
   S-adenosyl-L-homocysteine + Trimethylselenonium <-> S-adenosyl-L-methionine + dimethyl selenide  (intracellular)
   Genes: inmt.L